Siroheme biosynthesis in Mesorhizobium delmotii

Class: Porphyrin-containing compound metabolism. Proteins placed by automatic annotation (unreviewed entries).

Sub-pathway: sirohydrochlorin from precorrin-2
Step 1 of 1: precorrin-2 dehydrogenase (EC 1.3.1.76). Genes: cysG (BQ8482_80134, A0A2P9AWE7)
  precorrin-2 + NAD(+) = sirohydrochlorin + NADH + 2 H(+) [RHEA:15613]

Not placed at a step:
Other members. Genes: cobA (BQ8482_90121, A0A2P9AX63)
